Fructose and mannose metabolism in Klebsiella michiganensis FDAARGOS 66
Subsystem of AGORA2 Klebsiella michiganensis FDAARGOS 66, a genome-scale metabolic model of Klebsiella michiganensis FDAARGOS 66, version 2.01. It holds 15 reactions and 21 genes.
Reactions are grouped by the subsystem they have in other AGORA2 strains.

reaction | equation | compartment | EC | gene rule | PMID
FBA2: D-Fructose 1-Phosphate D-Glyceraldehyde-3-Phosphate-Lyase | D-Fructose 1-phosphate <-> Dihydroxyacetone phosphate + D-Glyceraldehyde | cytoplasm | 4.1.2.13 | Klebsiella_michiganensis_FDAARGOS_66__.RAST.CDS.1081 | -
FCLPA: L-fuculose 1-phosphate aldolase | L-Fuculose 1-phosphate <-> Dihydroxyacetone phosphate + (S)-lactaldehyde | cytoplasm | 4.1.2.17 | Klebsiella_michiganensis_FDAARGOS_66__.RAST.CDS.803 | -
RMPA: Rhamnulose-1-phosphate aldolase | L-Rhamnulose 1-phosphate <-> Dihydroxyacetone phosphate + (S)-lactaldehyde | cytoplasm | 4.1.2.19 | Klebsiella_michiganensis_FDAARGOS_66__.RAST.CDS.2031 | -
FCI: L-fucose isomerase | L-fucose <-> L-fuculose | cytoplasm | 5.3.1.25 | Klebsiella_michiganensis_FDAARGOS_66__.RAST.CDS.806 | -
FCLK: L-fuculokinase | ATP + L-fuculose -> ADP + L-Fuculose 1-phosphate + H+ | cytoplasm | 2.7.1.51 | Klebsiella_michiganensis_FDAARGOS_66__.RAST.CDS.807 | -
M1PD: mannitol-1-phosphate 5-dehydrogenase | D-Mannitol 1-phosphate + NAD+ <-> D-Fructose 6-phosphate + H+ + NADH | cytoplasm | 1.1.1.17 | Klebsiella_michiganensis_FDAARGOS_66__.RAST.CDS.1735 | -
MAN6PI: Mannose-6-Phosphate Isomerase | D-Mannose 6-phosphate <-> D-Fructose 6-phosphate | cytoplasm | 5.3.1.8 | Klebsiella_michiganensis_FDAARGOS_66__.RAST.CDS.5290 | -
SBTPD: sorbitol-6-phosphate dehydrogenase | NAD+ + D-Sorbitol 6-phosphate <-> D-Fructose 6-phosphate + H+ + NADH | cytoplasm | 1.1.1.140 | Klebsiella_michiganensis_FDAARGOS_66__.RAST.CDS.661 or Klebsiella_michiganensis_FDAARGOS_66__.RAST.CDS.2219 | -
MANA4: Alpha-galactosidase (EC 3.2.1.22) | H2O + mannotriose (beta-1,4) <-> D-Galactose + Melibiose | cytoplasm | 3.2.1.22 | Klebsiella_michiganensis_FDAARGOS_66__.RAST.CDS.4107 or Klebsiella_michiganensis_FDAARGOS_66__.RAST.CDS.2001 | -
RMI: L-rhamnose isomerase | L-Rhamnose <-> L-Rhamnulose | cytoplasm | 5.3.1.14 | Klebsiella_michiganensis_FDAARGOS_66__.RAST.CDS.2032 | -
RMK: rhamnulokinase | ATP + L-Rhamnulose -> ADP + H+ + L-Rhamnulose 1-phosphate | cytoplasm | 2.7.1.5 | Klebsiella_michiganensis_FDAARGOS_66__.RAST.CDS.2033 | -
SBTD_D2: D-Sorbitol Dehydrogenase (D-Fructose Producing) | NAD+ + D-glucitol -> D-Fructose + H+ + NADH | cytoplasm | 1.1.1.14, 1.1.1.15 | Klebsiella_michiganensis_FDAARGOS_66__.RAST.CDS.2681 | -
HEX7: Hexokinase (D-Fructose:ATP) | ATP + D-Fructose -> ADP + D-Fructose 6-phosphate + H+ | cytoplasm | 2.7.1.1, 2.7.1.4 | Klebsiella_michiganensis_FDAARGOS_66__.RAST.CDS.5026 or Klebsiella_michiganensis_FDAARGOS_66__.RAST.CDS.1269 or Klebsiella_michiganensis_FDAARGOS_66__.RAST.CDS.3404 or Klebsiella_michiganensis_FDAARGOS_66__.RAST.CDS.6328 or Klebsiella_michiganensis_FDAARGOS_66__.RAST.CDS.3450 | -
XYLI2: xylose isomerase | D-glucose <-> D-Fructose | cytoplasm | 5.3.1.5 | Klebsiella_michiganensis_FDAARGOS_66__.RAST.CDS.1707 | -
SRBL1PR: L-sorbose 1-phosphate reductase | NADPH + L-Sorbose 1-phosphate <-> NADP+ + D-Sorbitol 6-phosphate | cytoplasm | 1.1.1.- | Klebsiella_michiganensis_FDAARGOS_66__.RAST.CDS.2214 | -

Genes: Klebsiella_michiganensis_FDAARGOS_66__.RAST.CDS.1081, Klebsiella_michiganensis_FDAARGOS_66__.RAST.CDS.806, Klebsiella_michiganensis_FDAARGOS_66__.RAST.CDS.807, Klebsiella_michiganensis_FDAARGOS_66__.RAST.CDS.803, Klebsiella_michiganensis_FDAARGOS_66__.RAST.CDS.5026, Klebsiella_michiganensis_FDAARGOS_66__.RAST.CDS.1269, Klebsiella_michiganensis_FDAARGOS_66__.RAST.CDS.3404, Klebsiella_michiganensis_FDAARGOS_66__.RAST.CDS.6328, Klebsiella_michiganensis_FDAARGOS_66__.RAST.CDS.3450, Klebsiella_michiganensis_FDAARGOS_66__.RAST.CDS.1735, Klebsiella_michiganensis_FDAARGOS_66__.RAST.CDS.5290, Klebsiella_michiganensis_FDAARGOS_66__.RAST.CDS.4107, Klebsiella_michiganensis_FDAARGOS_66__.RAST.CDS.2001, Klebsiella_michiganensis_FDAARGOS_66__.RAST.CDS.2032, Klebsiella_michiganensis_FDAARGOS_66__.RAST.CDS.2033, Klebsiella_michiganensis_FDAARGOS_66__.RAST.CDS.2031, Klebsiella_michiganensis_FDAARGOS_66__.RAST.CDS.2681, Klebsiella_michiganensis_FDAARGOS_66__.RAST.CDS.661, Klebsiella_michiganensis_FDAARGOS_66__.RAST.CDS.2219, Klebsiella_michiganensis_FDAARGOS_66__.RAST.CDS.2214, Klebsiella_michiganensis_FDAARGOS_66__.RAST.CDS.1707